Proline degradation

Organism: Corchorus capsularis
Source: Plant Reactome R-CCP-1119337; GO: L-proline catabolic process (GO:0006562)

Inferred computationally, by protein orthology, from the curated rice pathway; names of forms and residue numbers follow that pathway's proteins.

Parent pathway: Amino acid catabolism

Steps in order:

Step 1: Proline dehydrogenase
Equation: FAD + L-Pro => FADH2 + 1PYR-5COOH
Location: mitochondrial matrix
Catalysed by: CCACVL1_08331, proline dehydrogenase activity (EC 1.5.5.2)
Where:
  L-Pro = L-proline zwitterion
  1PYR-5COOH = (S)-1-pyrroline-5-carboxylate
Next: step 2

Step 2: 1-pyrroline-5-carboxylate dehydrogenase
Equation: H2O + 1PYR-5COOH [mitochondrial matrix] + NAD+ [mitochondrial matrix] => NADH [mitochondrial matrix] + L-Glu [mitochondrial matrix]
Catalysed by: Aldehyde dehydrogenase [mitochondrial matrix], L-glutamate gamma-semialdehyde dehydrogenase (NAD+) activity (EC 1.2.1.88)
Where:
  L-Glu = L-glutamate(1-)
  Aldehyde dehydrogenase = any of Homologues of Aldehyde dehydrogenase, CCACVL1_03447
  Homologues of Aldehyde dehydrogenase = any of CCACVL1_20740, CCACVL1_18725

Participating genes (4): CCACVL1_03447, CCACVL1_08331, CCACVL1_18725, CCACVL1_20740